MapMan bin: Protein modification > phosphorylation > TKL protein kinase superfamily > LRR-VI protein kinase families
Species: Glycine max
Database: MapMan bin assignment (PLAZA 5.0)
Identifier: 18.4.1.6
Parent bin: Protein modification > phosphorylation > TKL protein kinase superfamily
Child terms with annotated genes: Protein modification > phosphorylation > TKL protein kinase superfamily > LRR-VI protein kinase families > protein kinase (LRR-VI-1) (14); Protein modification > phosphorylation > TKL protein kinase superfamily > LRR-VI protein kinase families > protein kinase (LRR-VI-2) (16)

Protein modification > phosphorylation > TKL protein kinase superfamily > LRR-VI protein kinase families > protein kinase (LRR-VI-1) (14):
LOC100780663 LOC100784640 LOC100785707 LOC100786077 LOC100789785 LOC100797327 LOC100799183 LOC100800018 LOC100802978 LOC100803061 LOC100807539 LOC100808724 LOC100813207 LOC100813412

Protein modification > phosphorylation > TKL protein kinase superfamily > LRR-VI protein kinase families > protein kinase (LRR-VI-2) (16):
LOC100788002 LOC100808994 LOC100792145 LOC100820416 LOC100794714 LOC100809790 LOC100808098 LOC100792450 LOC100781978 LOC100779427 LOC100801161 LOC100814122 LOC100779744 LOC100807163 LOC100784541 LOC100786591
